Organism: Glycine max
Source: MapMan bin assignment (PLAZA 5.0)

Genes assigned to this bin (2):
- Glyma.19G155400
- LOC100795646 (uncharacterized LOC100795646)

MapMan bin: Cell cycle organisation > mitosis and meiosis > meiotic recombination > meiotic crossover > class I interference-sensitive crossover pathway > accessory protein (BVF1)
Identifier: 13.3.5.5.1.9
Parent bin: Cell cycle organisation > mitosis and meiosis > meiotic recombination > meiotic crossover > class I interference-sensitive crossover pathway
